CTP biosynthesis via de novo pathway in Chrysolophus pictus

Class: Pyrimidine metabolism. Proteins placed by automatic annotation (unreviewed entries).

Sub-pathway: CTP from UDP
Step 2 of 2: CTP synthase (glutamine hydrolyzing) (EC 6.3.4.2). Genes: ENSCPIG00010002588.1 (A0A8C3L4J9), ENSCPIG00010004692.1 (A0A8C3LBK1)
  UTP + L-glutamine + ATP + H2O = CTP + L-glutamate + ADP + phosphate + 2 H(+) [RHEA:26426]
